LOC106293340 targets
Brassica oleracea, PlantRegMap

Product: probable WRKY transcription factor 65
Method: promoter motif matches that lie in conserved elements or pass the FunTFBS conservation filter

Targets with a functional binding site (FunTFBS) (66):
LOC106292740, LOC106295354, LOC106295619, LOC106296217, LOC106296480, LOC106296824, LOC106298871, LOC106299028, LOC106300777, LOC106300778, LOC106302957, LOC106303268, LOC106304499, LOC106304721, LOC106306743, LOC106307303, LOC106308237, LOC106308756, LOC106309372, LOC106309450, LOC106309455, LOC106310241, LOC106310828, LOC106311053, LOC106311188,
LOC106312713, LOC106313391, LOC106313849, LOC106314315, LOC106315321, LOC106315323, LOC106315460, LOC106316982, LOC106317144, LOC106319406, LOC106322640, LOC106322997, LOC106323055, LOC106323150, LOC106323674, LOC106324175, LOC106325744, LOC106326299, LOC106326759, LOC106327086, LOC106327188, LOC106327487, LOC106327796, LOC106328782, LOC106329491,
LOC106332148, LOC106332233, LOC106332493, LOC106332699, LOC106332973, LOC106333061, LOC106333086, LOC106335230, LOC106335312, LOC106337382, LOC106338852, LOC106339226, LOC106341679, LOC106342682, LOC106342986, LOC106343575

Targets with a motif in a conserved element (231):
LOC106326091, LOC106331131, LOC106318460, LOC106315731, LOC106304192, LOC106313670, LOC106331269, LOC106296330, LOC106307471, LOC106296965, LOC106343334, LOC106337962, LOC106336218, LOC106314192, LOC106312759, LOC106293808, LOC106344285, LOC106324256, LOC106310487, LOC106317908, LOC106329337, LOC106300963, LOC106307878, LOC106322979, LOC106311937,
LOC106344472, LOC106340401, LOC106312222, LOC106310787, LOC106334261, LOC106326112, LOC106326360, LOC106343993, LOC106338014, LOC106329855, LOC106339105, LOC106322418, LOC106325402, LOC106310807, LOC106292336, LOC106293456, LOC106309919, LOC106298217, LOC106296009, LOC106333022, LOC106325568, LOC106313788, LOC106327474, LOC106325285, LOC106335960,
LOC106319053, LOC106335154, LOC106330044, LOC106307877, LOC106333761, LOC106307093, LOC106325321, LOC106342527, LOC106325872, LOC106310028, LOC106297908, TRNAG-UCC, LOC106344949, LOC106342347, LOC106306504, LOC106323836, LOC106322878, LOC106316269, LOC106318283, LOC106336811, LOC106312302, LOC106293774, LOC106339220, LOC106307043, LOC106340235,
LOC106303288, LOC106339264, LOC106301901, LOC106343017, LOC106318924, LOC106339058, LOC106313913, LOC106334101, LOC106310022, LOC106301116, LOC106336901, LOC106334544, LOC106311879, LOC106300810, LOC106304605, LOC106338723, LOC106328291, LOC106343286, LOC106299113, LOC106314699, LOC106343709, LOC106340580, LOC106325407, LOC106339400, TRNAA-AGC,
LOC106311853, LOC106312515, LOC106329363, LOC106317139, LOC106331432, LOC106307129, LOC106298525, LOC106341911, LOC106316387, LOC106310667, LOC106325435, LOC106326454, LOC106332951, LOC106327090, LOC106307853, LOC106298834, LOC106335389, LOC106301283, LOC106328641, LOC106299910, LOC106330623, LOC106332077, LOC106344279, LOC106300894, LOC106313469,
LOC106325542, LOC106331114, LOC106309011, LOC106325466, LOC106329888, LOC106320914, LOC106296875, LOC106343485, LOC106313392, LOC106340924, LOC106313487, LOC106341047, LOC106327143, LOC106304582, LOC106335742, LOC106312596, LOC106330855, LOC106329854, LOC106336302, LOC106337503, LOC106302530, LOC106329470, LOC106299165, LOC106312406, LOC106329141,
LOC106295162, LOC106301111, LOC106317320, LOC106298826, LOC106305336, LOC106335562, LOC106329468, LOC106333662, LOC106326356, LOC106300519, LOC106305637, LOC106307001, LOC106294083, LOC106337964, LOC106324870, LOC106344551, LOC106343664, LOC106335537, LOC106335973, LOC106327648, atp1, LOC106295629, LOC106303621, LOC106297924, LOC106314072,
LOC106328014, LOC106318179, LOC106338564, LOC106321015, LOC106339986, LOC106337273, LOC106334083, LOC106340518, LOC106307963, LOC106305036, LOC106332935, LOC106320105, LOC106344119, TRNAF-GAA, LOC106295211, LOC106342121, LOC106300041, LOC106304968, LOC106298330, LOC106333779, LOC106339861, LOC106315647, LOC106316911, LOC106326387, LOC106295323,
LOC106318062, LOC106307551, LOC106298521, LOC106343097, TRNAP-UGG, LOC106297761, LOC106319321, LOC106332177, LOC106327302, LOC106311729, LOC106321027, LOC106294090, LOC106317629, LOC106333174, LOC106297956, LOC106306017, LOC106294075, LOC106324980, LOC106334846, LOC106307005, LOC106333976, LOC106319759, LOC106340358, LOC106315366, LOC106332289,
LOC106295294, LOC106322762, LOC106332578, LOC106307203, LOC106343299, LOC106293841
